MapMan bin: Protein translocation > nucleus > nucleocytoplasmic transport > nuclear pore complex (NPC) > central subcomplex > nucleoporin (NUP35)
Species: Micromonas commoda
Database: MapMan bin assignment (PLAZA 5.0)
Identifier: 23.5.1.1.6.5
Parent bin: Protein translocation > nucleus > nucleocytoplasmic transport > nuclear pore complex (NPC) > central subcomplex

Genes assigned to this bin (1):
- MCO07G475
